Pentose and glucuronate interconversion in Fictibacillus solisalsi

Class: Carbohydrate metabolism. Proteins placed by automatic annotation (unreviewed entries).

Member: glucuronate isomerase (EC 5.3.1.12). Genes: uxaC (SAMN04488137_3285, A0A1G9YAY6)
  D-glucuronate = D-fructuronate [RHEA:13049]
  aldehydo-D-galacturonate = keto-D-tagaturonate [RHEA:27702]
Member: mannonate dehydratase (EC 4.2.1.8). Genes: uxuA (SAMN04488137_3275, A0A1G9Y905)
  D-mannonate = 2-dehydro-3-deoxy-D-gluconate + H2O [RHEA:20097]
